Pathway: Glycine, serine and threonine metabolism - Paraoerskovia sediminicola
KEGG pathway psek00260
Organism: Paraoerskovia sediminicola (Prokaryotes > Bacteria > Actinomycetota > Paraoerskovia)
The steps and any description are KEGG's general ones. This genome's genes are matched to them by orthology.
Class: Metabolism > Amino acid metabolism

Serine is derived from 3-phospho-D-glycerate, an intermediate of glycolysis, and glycine is derived from serine. Threonine is an essential amino acid, which animals cannot synthesize. In bacteria and plants, threonine is derived from aspartate.

Serine biosynthesis, glycerate-3P => serine (module M00020, complete in this genome):
1) 3-Phospho-D-glycerate <=> 3-Phosphonooxypyruvate. 3-Phospho-D-glycerate + NAD+ <=> 3-Phosphonooxypyruvate + NADH + H+ (R01513, EC 1.1.1.95). Catalysed by D-3-phosphoglycerate dehydrogenase / 2-oxoglutarate reductase: GCM125_09630, serA (GCM125_31630).
2) 3-Phosphonooxypyruvate <=> O-Phospho-L-serine. O-Phospho-L-serine + 2-Oxoglutarate <=> 3-Phosphonooxypyruvate + L-Glutamate (R04173, EC 2.6.1.52). Catalysed by phosphoserine aminotransferase: GCM125_19720.
3) O-Phospho-L-serine => L-Serine. O-Phospho-L-serine + H2O <=> L-Serine + Orthophosphate (R00582, EC 3.1.3.3). Catalysed by phosphoserine phosphatase: GCM125_30370.

Glycine cleavage system (module M00621, complete in this genome):
1) Glycine + Lipoylprotein <=> [Protein]-S8-aminomethyldihydrolipoyllysine + CO2 (R03425, EC 1.4.4.2). Catalysed by glycine cleavage system P protein (glycine dehydrogenase): gcvP (GCM125_14600).
2) [Protein]-S8-aminomethyldihydrolipoyllysine + Tetrahydrofolate <=> Dihydrolipoylprotein + 5,10-Methylenetetrahydrofolate + Ammonia (R04125, EC 2.1.2.10). Catalysed by glycine cleavage system T protein (aminomethyltransferase): gcvT (GCM125_14610).
3) Dihydrolipoylprotein => Lipoylprotein. Dihydrolipoylprotein + NAD+ <=> Lipoylprotein + NADH + H+ (R03815, EC 1.8.1.4). Catalysed by dihydrolipoyl dehydrogenase: GCM125_24410, pdhD (GCM125_25960).
4) From the substrate of step 2: Glycine + Tetrahydrofolate => Ammonia + 5,10-Methylenetetrahydrofolate. Glycine + Tetrahydrofolate + NAD+ <=> 5,10-Methylenetetrahydrofolate + Ammonia + CO2 + NADH + H+ (R01221, EC 1.4.1.27). Catalysed by glycine cleavage system P protein (glycine dehydrogenase): gcvP; dihydrolipoyl dehydrogenase: GCM125_24410, pdhD; glycine cleavage system T protein (aminomethyltransferase): gcvT; glycine cleavage system H protein: gcvH (GCM125_14620).

Threonine biosynthesis, aspartate => homoserine => threonine (module M00018, partly present):
1) L-Aspartate => 4-Phospho-L-aspartate. ATP + L-Aspartate <=> ADP + 4-Phospho-L-aspartate (R00480, EC 2.7.2.4). Catalysed by aspartate kinase: GCM125_18270.
2) 4-Phospho-L-aspartate => L-Aspartate 4-semialdehyde. L-Aspartate 4-semialdehyde + Orthophosphate + NADP+ <=> 4-Phospho-L-aspartate + NADPH + H+ (R02291, EC 1.2.1.11). Catalysed by aspartate-semialdehyde dehydrogenase: asd (GCM125_18280).
3) L-Aspartate 4-semialdehyde <=> L-Homoserine. L-Homoserine + NAD+ <=> L-Aspartate 4-semialdehyde + NADH + H+ (R01773, EC 1.1.1.3). Catalysed by homoserine dehydrogenase: thrA (GCM125_22470). Alternatively: L-Homoserine + NADP+ <=> L-Aspartate 4-semialdehyde + NADPH + H+ (R01775, EC 1.1.1.3). Catalysed by homoserine dehydrogenase: thrA.
4) L-Homoserine => O-Phospho-L-homoserine. Reaction R01771. No gene is listed for this step.
5) O-Phospho-L-homoserine => L-Threonine. O-Phospho-L-homoserine + H2O <=> L-Threonine + Orthophosphate (R01466, EC 4.2.3.1). Catalysed by threonine synthase: GCM125_22480.

Betaine degradation, bacteria, betaine => pyruvate (module M00975, partly present):
1) Betaine => N,N-Dimethylglycine. Reaction R13016. No gene is listed for this step.
2) N,N-Dimethylglycine => Sarcosine. Reaction R01564 or R01565 or R13028. No gene is listed for this step.
3) Sarcosine => Glycine. Sarcosine + H2O + Oxygen <=> Glycine + Formaldehyde + Hydrogen peroxide (R00610, EC 1.5.3.1). Catalysed by sarcosine oxidase: solA (GCM125_08980).
4) Glycine <=> L-Serine. 5,10-Methylenetetrahydrofolate + Glycine + H2O <=> Tetrahydrofolate + L-Serine (R00945, EC 2.1.2.1). Catalysed by glycine hydroxymethyltransferase: glyA (GCM125_03480).
5) L-Serine => Pyruvate. L-Serine <=> Pyruvate + Ammonia (R00220, EC 4.3.1.17, 4.3.1.19). Catalysed by L-serine dehydratase: sdaA (GCM125_15040); threonine dehydratase: GCM125_20790, GCM125_29090.

Further reactions:
  L-Threonine <=> Glycine. L-Threonine <=> Glycine + Acetaldehyde (R00751, EC 4.1.2.48). Catalysed by threonine aldolase: GCM125_15580.
  Glycine <=> L-2-Amino-3-oxobutanoic acid. Acetyl-CoA + Glycine <=> CoA + L-2-Amino-3-oxobutanoic acid (R00371, EC 2.3.1.29). Catalysed by glycine C-acetyltransferase: kbl (GCM125_32230).
  Glycine <=> L-Allothreonine. L-Allothreonine <=> Glycine + Acetaldehyde (R06171, EC 4.1.2.48). Catalysed by threonine aldolase: GCM125_15580.
  L-Threonine => 2-Oxobutanoate. L-Threonine <=> 2-Oxobutanoate + Ammonia (R00996, EC 4.3.1.19). Catalysed by threonine dehydratase: GCM125_20790, GCM125_29090.
  L-Threonine => L-2-Amino-3-oxobutanoic acid. L-Threonine + NAD+ <=> L-2-Amino-3-oxobutanoic acid + NADH + H+ (R01465, EC 1.1.1.103). Catalysed by threonine 3-dehydrogenase: GCM125_32240.
  L-Serine => L-Tryptophan. L-Serine + Indoleglycerol phosphate <=> L-Tryptophan + D-Glyceraldehyde 3-phosphate + H2O (R02722, EC 4.2.1.20). Catalysed by tryptophan synthase alpha chain: trpA (GCM125_28350); tryptophan synthase beta chain: trpB (GCM125_28340).
  D-Glycerate => 2-Phospho-D-glycerate. D-Glycerate + ATP <=> 2-Phospho-D-glycerate + ADP (R08572, EC 2.7.1.165). Catalysed by glycerate 2-kinase: GCM125_27520.
  2-Phospho-D-glycerate <=> 3-Phospho-D-glycerate (R01518, EC 5.4.2.11). Catalysed by 2,3-bisphosphoglycerate-dependent phosphoglycerate mutase: gpm (GCM125_19170).

Modules complete in this genome:
  Serine biosynthesis, glycerate-3P => serine (M00020)
  Glycine cleavage system (M00621)
